Organism: Burhinus bistriatus. Proteins placed by automatic annotation (unreviewed entries).

Sub-pathway: glutathione from L-cysteine and L-glutamate
Step 1 of 2: glutamate--cysteine ligase (EC 6.3.2.2). Genes: Gclc (BURBIS_R08511, A0A7K4TC64)
  L-cysteine + L-glutamate + ATP = gamma-L-glutamyl-L-cysteine + ADP + phosphate + H(+) [RHEA:13285]
Step 2 of 2: glutathione synthase (EC 6.3.2.3). Genes: Gss (BURBIS_R02000, A0A7K4SP72)
  gamma-L-glutamyl-L-cysteine + glycine + ATP = glutathione + ADP + phosphate + H(+) [RHEA:13557]
  gamma-L-glutamyl-(2S)-2-aminobutanoate + glycine + ATP = ophthalmate + ADP + phosphate + H(+) [RHEA:72075]

Not placed at a step:
Other members. Genes: Gclm (BURBIS_R12906, A0A7K4T362)

Pathway: glutathione biosynthesis (sulfur metabolism) in Burhinus bistriatus.
